Pathway: Glycerophospholipid metabolism - Blastochloris tepida
KEGG pathway blag00564
Organism: Blastochloris tepida (Prokaryotes > Bacteria > Alphaproteobacteria > Blastochloris)
The steps and any description are KEGG's general ones. This genome's genes are matched to them by orthology.
Class: Metabolism > Lipid metabolism

[Phosphatidylcholine (PC) biosynthesis, PE => PC (module M00091, complete in this genome)]
Step 1: Phosphatidylethanolamine => Phosphatidyl-N-methylethanolamine. S-Adenosyl-L-methionine + Phosphatidylethanolamine <=> S-Adenosyl-L-homocysteine + Phosphatidyl-N-methylethanolamine (R02056, EC 2.1.1.17). Catalysed by phosphatidylethanolamine/phosphatidyl-N-methylethanolamine N-methyltransferase: BLTE_22640, pmtA (BLTE_29140).
Step 2: Phosphatidyl-N-methylethanolamine => Phosphatidyl-N-dimethylethanolamine. S-Adenosyl-L-methionine + Phosphatidyl-N-methylethanolamine <=> S-Adenosyl-L-homocysteine + Phosphatidyl-N-dimethylethanolamine (R03424, EC 2.1.1.71). Catalysed by phosphatidylethanolamine/phosphatidyl-N-methylethanolamine N-methyltransferase: BLTE_22640, pmtA.
Step 3: Phosphatidyl-N-dimethylethanolamine => Phosphatidylcholine. S-Adenosyl-L-methionine + Phosphatidyl-N-dimethylethanolamine <=> S-Adenosyl-L-homocysteine + Phosphatidylcholine (R01320, EC 2.1.1.71). Catalysed by phosphatidylethanolamine/phosphatidyl-N-methylethanolamine N-methyltransferase: BLTE_22640, pmtA.

[Phosphatidylethanolamine (PE) biosynthesis, PA => PS => PE (module M00093, complete in this genome)]
Step 1: Phosphatidate => CDP-diacylglycerol. CTP + Phosphatidate <=> Diphosphate + CDP-diacylglycerol (R01799, EC 2.7.7.41). Catalysed by phosphatidate cytidylyltransferase: BLTE_09380.
Step 2: CDP-diacylglycerol => Phosphatidylserine. CDP-diacylglycerol + L-Serine <=> CMP + Phosphatidylserine (R01800, EC 2.7.8.8). Catalysed by CDP-diacylglycerol---serine O-phosphatidyltransferase: pssA (BLTE_20040).
Step 3: Phosphatidylserine => Phosphatidylethanolamine. Phosphatidylserine <=> Phosphatidylethanolamine + CO2 (R02055, EC 4.1.1.65). Catalysed by phosphatidylserine decarboxylase: psd (BLTE_20070).

[Further reactions]
- 1,2-Diacyl-sn-glycerol => Phosphatidate. ATP + 1,2-Diacyl-sn-glycerol <=> ADP + Phosphatidate (R02240, EC 2.7.1.107). Catalysed by diacylglycerol kinase (ATP): BLTE_11030.
- sn-Glycerol 3-phosphate <=> Glycerone phosphate. sn-Glycerol 3-phosphate + NAD+ <=> Glycerone phosphate + NADH + H+ (R00842, EC 1.1.1.94). Catalysed by glycerol-3-phosphate dehydrogenase (NAD(P)+): gpsA (BLTE_33840).
- 1-Acyl-sn-glycerol 3-phosphate => Phosphatidate. Phosphatidate + CoA <=> 1-Acyl-sn-glycerol 3-phosphate + Acyl-CoA (R02241, EC 2.3.1.51). Catalysed by 1-acyl-sn-glycerol-3-phosphate acyltransferase: plsC (BLTE_34500).
- sn-Glycerol 3-phosphate <=> Glycerone phosphate. sn-Glycerol 3-phosphate + NADP+ <=> Glycerone phosphate + NADPH + H+ (R00844, EC 1.1.1.94). Catalysed by glycerol-3-phosphate dehydrogenase (NAD(P)+): gpsA.
- sn-Glycerol 3-phosphate => 1-Acyl-sn-glycerol 3-phosphate. Acyl phosphate + sn-Glycerol 3-phosphate <=> 1-Acyl-sn-glycerol 3-phosphate + Orthophosphate (R12241, EC 2.3.1.275). Catalysed by acyl phosphate:glycerol-3-phosphate acyltransferase: plsY (BLTE_15390).
- 2-Acyl-sn-glycero-3-phosphoethanolamine => Phosphatidylethanolamine. Acyl-[acyl-carrier protein] + 2-Acyl-sn-glycero-3-phosphoethanolamine <=> Acyl-carrier protein + Phosphatidylethanolamine (R04864, EC 2.3.1.40). Catalysed by acyl-[acyl-carrier-protein]-phospholipid O-acyltransferase / long-chain-fatty-acid--[acyl-carrier-protein] ligase: BLTE_21990.
- CDP-diacylglycerol => Phosphatidylglycerophosphate. CDP-diacylglycerol + sn-Glycerol 3-phosphate <=> CMP + Phosphatidylglycerophosphate (R01801, EC 2.7.8.5). Catalysed by CDP-diacylglycerol---glycerol-3-phosphate 3-phosphatidyltransferase: pgsA (BLTE_03900).
- CDP-diacylglycerol + Phosphatidylglycerol => Cardiolipin. Phosphatidylglycerol + CDP-diacylglycerol <=> Cardiolipin + CMP (R02030, EC 2.7.8.41). Catalysed by cardiolipin synthase (CMP-forming): BLTE_19590.
- CDP-diacylglycerol => Phosphatidylcholine. CDP-diacylglycerol + Choline <=> CMP + Phosphatidylcholine (R05794, EC 2.7.8.24). Catalysed by phosphatidylcholine synthase: pcs (BLTE_09730).

[Other genes on the map]
- pldB (BLTE_22500): lysophospholipase [K01048; EC 3.1.1.5]

[Compounds on the reference map, across all species]
Acyl-CoA; L-Serine; Acetaldehyde; sn-Glycerol 3-phosphate; Glycerone phosphate; Choline; Phosphatidylcholine; Ethanolamine; CDP-diacylglycerol; CDP-choline; Phosphatidylglycerol; Ethanolamine phosphate; Phosphatidylethanolamine; Phosphatidate; CDP-glycerol; CDP-ethanolamine; Choline phosphate; sn-Glycerol 1-phosphate; 1,2-Diacyl-sn-glycerol; sn-Glycero-3-phosphocholine; 1-Acyl-sn-glycerol 3-phosphate; 1-Phosphatidyl-D-myo-inositol; N-Methylethanolamine phosphate; sn-Glycero-3-phosphoethanolamine; Phosphatidyl-N-methylethanolamine; Acetylcholine; Phosphatidylserine; Acylglycerone phosphate; 1-Acylglycerophosphoinositol; L-Serine-phosphoethanolamine; Phosphatidylglycerophosphate; 2-Acyl-sn-glycerol 3-phosphate; 1-Acyl-sn-glycero-3-phosphocholine; 2-Acyl-sn-glycero-3-phosphocholine; Phosphatidyl-N-dimethylethanolamine; 1-Acyl-sn-glycero-3-phosphoethanolamine; 3-(O-Geranylgeranyl)-sn-glycerol 1-phosphate; 2,3-Bis-(O-geranylgeranyl)-sn-glycerol 1-phosphate; 2-Acyl-sn-glycero-3-phosphoethanolamine; 2-Acyl-sn-glycero-3-phosphoserine; Aminoacyl-phosphatidylglycerol; Cardiolipin; Triethanolamine; Diethanolamine; Phosphodimethylethanolamine; CDP-2,3-bis-(O-geranylgeranyl)-sn-glycerol; 1-Acyl-sn-glycero-3-phosphoserine; 1-Acyl-sn-glycero-3-phosphoglycerol; Monolysocardiolipin; Diacylglycerylhomoserine; Diacylglyceryl-N,N,N-trimethylhomoserine; 2,3-Bis-(O-geranylgeranyl)-sn-glycero-1-phospho-L-serine; 2,3-Bis-(O-phytanyl)-sn-glycerol 1-phosphate; Heptaprenylglyceryl phosphate; Heptaprenylglycerol; Diacetylheptaprenylglycerol

[Modules complete in this genome]
- Phosphatidylcholine (PC) biosynthesis, PE => PC (M00091)
- Phosphatidylethanolamine (PE) biosynthesis, PA => PS => PE (M00093)

[Related pathways]
- Glycolysis / Gluconeogenesis; Glycine, serine and threonine metabolism; Glycerolipid metabolism; Inositol phosphate metabolism; Pyruvate metabolism
